Chlorophyll degradation in Cocos nucifera

Class: Porphyrin-containing compound metabolism. Proteins placed by automatic annotation (unreviewed entries).

Other members. Genes: COCNU_09G007730 (A0A8K0IKH7), COCNU_09G007740 (A0A8K0IKV7)
